Organism: Prunus mume
Source: PlantRegMap
Method: promoter motif matches that lie in conserved elements or pass the FunTFBS conservation filter

Targets with a functional binding site (FunTFBS) (6):
LOC103321453, LOC103330626, LOC103319849, LOC103331429, LOC103321452, LOC103330605

Targets with a motif in a conserved element (44):
LOC103319109 LOC103319683 LOC103319784 LOC103319883 LOC103320339 LOC103321716 LOC103321811 LOC103321881 LOC103322079 LOC103322236 LOC103322515 LOC103323940 LOC103324540 LOC103324812 LOC103325807 LOC103326471 LOC103327583 LOC103328386 LOC103328830 LOC103329614 LOC103329987 LOC103331805 LOC103332191 LOC103332652 LOC103333542
LOC103333633 LOC103333864 LOC103334190 LOC103334882 LOC103334883 LOC103334967 LOC103337287 LOC103337598 LOC103339534 LOC103339564 LOC103339735 LOC103340086 LOC103340933 LOC103341023 LOC103341343 LOC103341344 LOC103342124 LOC107880440 TRNAI-UAU

Regulon: LOC103338567 targets
